Purine nucleoside salvage in Pseudoduganella ginsengisoli

Class: Purine metabolism. Proteins placed by automatic annotation (unreviewed entries).

Other members. Genes: xapA (GM668_06885, A0A6L6PYM7)
